Organism: Ancylomarina longa. Proteins placed by automatic annotation (unreviewed entries).

Member: dTDP-4-dehydrorhamnose 3,5-epimerase (EC 5.1.3.13). Genes: rfbC (DLK05_02785, A0A434AYQ7)
  dTDP-4-dehydro-6-deoxy-alpha-D-glucose = dTDP-4-dehydro-beta-L-rhamnose [RHEA:16969]
Member: dTDP-4-dehydrorhamnose reductase (EC 1.1.1.133). Genes: rfbD (DLK05_02790, A0A434AYT7)
  dTDP-beta-L-rhamnose + NADP(+) = dTDP-4-dehydro-beta-L-rhamnose + NADPH + H(+) [RHEA:21796]

Pathway: dTDP-L-rhamnose biosynthesis (carbohydrate biosynthesis) in Ancylomarina longa.
